AGORA2 Clostridiales incertae sedis nov ERR2221367, a genome-scale metabolic model of Clostridiales incertae sedis nov ERR2221367: subsystems with one or two reactions

Benzoate degradation
1. 3-oxoadipate CoA-transferase, EC 2.8.3.6
   3-Oxoadipate + Succinyl-CoA → 3-Oxoadipyl-CoA + Succinate  (cytosol)
   Genes: Clostridiales_incertae_sedis_nov_ERR2221367.RAST.CDS.2286 or Clostridiales_incertae_sedis_nov_ERR2221367.RAST.CDS.68

Phosphonate and phosphinate metabolism
1. 2 aminoethylphosphonate pyruvate transaminase, EC 2.6.1.37
   (2-Aminoethyl)phosphonate + Pyruvate → L-alanine + Phosphonoacetaldehyde  (cytosol)
   Genes: Clostridiales_incertae_sedis_nov_ERR2221367.RAST.CDS.679

Glutathione metabolism
1. Alanyl Aminopeptidase (Cys-Gly), EC 3.4.11.1, 3.4.11.2, 3.4.11.23, 3.4.13.-, 3.4.13.18
   L-cysteinylglycine + Water → L-cysteine + Glycine  (cytosol)
   Genes: (Clostridiales_incertae_sedis_nov_ERR2221367.RAST.CDS.3630 or Clostridiales_incertae_sedis_nov_ERR2221367.RAST.CDS.629) or (Clostridiales_incertae_sedis_nov_ERR2221367.RAST.CDS.629 or Clostridiales_incertae_sedis_nov_ERR2221367.RAST.CDS.3630) or Clostridiales_incertae_sedis_nov_ERR2221367.RAST.CDS.107
2. Gamma-glutamyltransferase, EC 2.3.2.2
   L-cysteinylglycine + L-glutamate → Reduced glutathione + Water  (cytosol)

Others
1. NG,NG-Dimethyl-L-arginine dimethylamidohydrolase, EC 3.5.3.18
   NG,NG-Dimethyl-L-arginine + Water ⇌ L-citrulline + Dimethylamine  (cytosol)
   Genes: Clostridiales_incertae_sedis_nov_ERR2221367.RAST.CDS.731 or Clostridiales_incertae_sedis_nov_ERR2221367.RAST.CDS.3203 or Clostridiales_incertae_sedis_nov_ERR2221367.RAST.CDS.3201 or Clostridiales_incertae_sedis_nov_ERR2221367.RAST.CDS.1967 or Clostridiales_incertae_sedis_nov_ERR2221367.RAST.CDS.1966 or Clostridiales_incertae_sedis_nov_ERR2221367.RAST.CDS.555 or Clostridiales_incertae_sedis_nov_ERR2221367.RAST.CDS.1213 or Clostridiales_incertae_sedis_nov_ERR2221367.RAST.CDS.554
2. Peptide-methionine thioredoxin-disulfide S-oxidoreductase
   Water + Peptide-L-methionine + Oxidized thioredoxin ⇌ Peptide-L-methionine (R)-S-oxide + Reduced thioredoxin  (cytosol)
   Genes: Clostridiales_incertae_sedis_nov_ERR2221367.RAST.CDS.3868

Fructose and mannose metabolism
1. D-Fructose 1-Phosphate D-Glyceraldehyde-3-Phosphate-Lyase, EC 4.1.2.13
   D-Fructose 1-phosphate ⇌ Dihydroxyacetone phosphate + D-Glyceraldehyde  (cytosol)
   Genes: Clostridiales_incertae_sedis_nov_ERR2221367.RAST.CDS.390
2. Phosphomannomutase, EC 5.4.2.8
   D-Mannose 1-phosphate ⇌ D-Mannose 6-phosphate  (cytosol)
   Genes: Clostridiales_incertae_sedis_nov_ERR2221367.RAST.CDS.2680 or Clostridiales_incertae_sedis_nov_ERR2221367.RAST.CDS.801

Galactose metabolism
1. UTP-Glucose-1-Phosphate Uridylyltransferase, EC 2.7.7.9
   D-Glucose 1-phosphate + proton + UTP ⇌ Diphosphate + UDPglucose  (cytosol)
2. b-galactosidase, EC 3.2.1.23
   Water + Lactose → D-Galactose + D-glucose  (cytosol)
   Genes: Clostridiales_incertae_sedis_nov_ERR2221367.RAST.CDS.698 or Clostridiales_incertae_sedis_nov_ERR2221367.RAST.CDS.2150

Tetrahydrobiopterin metabolism
1. GTP Cyclohydrolase I, EC 3.5.4.16
   GTP + Water → 7,8-dihydroneopterin 3-triphosphate(4-) + Formate + proton  (cytosol)
   Genes: Clostridiales_incertae_sedis_nov_ERR2221367.RAST.CDS.2392

Miscellaneous
1. Carboxylic Acid Dissociation, EC 4.2.1.1
   Carbon dioxide + Water ⇌ proton + Bicarbonate  (cytosol)
   Genes: Clostridiales_incertae_sedis_nov_ERR2221367.RAST.CDS.853

Nitrogen metabolism
1. NADH:hydroxylamine oxidoreductase
   Water + Nicotinamide adenine dinucleotide + Ammonium ⇌ 2 proton + Hydroxylamine + Nicotinamide adenine dinucleotide - reduced  (cytosol)
   Genes: Clostridiales_incertae_sedis_nov_ERR2221367.RAST.CDS.838

Inorganic ion metabolism
1. Hg:NADP+ oxidoreductase
   Mercury + Nicotinamide adenine dinucleotide phosphate ⇌ proton + Hg2+ + Nicotinamide adenine dinucleotide phosphate - reduced  (cytosol)
   Genes: Clostridiales_incertae_sedis_nov_ERR2221367.RAST.CDS.2811

Geraniol degradation
1. 3-hydroxy-3-(4-methylpent-3-en-1-yl)glutaryl-CoA acetate-lyase
   3-Hydroxy-3-(4-methylpent-3-en-1-yl)glutaryl-CoA ⇌ 7-Methyl-3-oxo-6-octenoyl-CoA + Acetate  (cytosol)
   Genes: Clostridiales_incertae_sedis_nov_ERR2221367.RAST.CDS.286

Squalene and cholesterol synthesis
1. Isopentenyl-Diphosphate D-Isomerase, EC 5.3.3.2
   Isopentenyl diphosphate ⇌ Dimethylallyl diphosphate  (cytosol)

Starch and sucrose metabolism
1. maltose O-acetyltransferase, EC 2.3.1.79
   Acetyl-CoA + Maltose ⇌ Acetyl-maltose + Coenzyme A  (cytosol)
   Genes: Clostridiales_incertae_sedis_nov_ERR2221367.RAST.CDS.3156 or Clostridiales_incertae_sedis_nov_ERR2221367.RAST.CDS.1040

Unassigned
1. Oxaloacetate Decarboxylase, EC 1.1.1.38, 1.1.1.40, 4.1.1.-, 4.1.1.3
   proton + Oxaloacetate → Carbon dioxide + Pyruvate  (cytosol)
   Genes: Clostridiales_incertae_sedis_nov_ERR2221367.RAST.CDS.778 or Clostridiales_incertae_sedis_nov_ERR2221367.RAST.CDS.779

Aminophosphonate metabolism
1. phosphonoacetaldehyde hydrolase, EC 3.11.1.1
   Water + Phosphonoacetaldehyde → Acetaldehyde + hydrogenphosphate  (cytosol)
   Genes: Clostridiales_incertae_sedis_nov_ERR2221367.RAST.CDS.678

Oxidative phosphorylation
1. Inorganic Diphosphatase, EC 3.6.1.1
   Water + Diphosphate → proton + 2 hydrogenphosphate  (cytosol)
   Genes: Clostridiales_incertae_sedis_nov_ERR2221367.RAST.CDS.1202

Lipoate metabolism
1. RE1944, EC 2.3.1.65
   ATP + Lipoate ⇌ lipoyl-AMP(1-) + Diphosphate  (cytosol)
   Genes: Clostridiales_incertae_sedis_nov_ERR2221367.RAST.CDS.2746 or Clostridiales_incertae_sedis_nov_ERR2221367.RAST.CDS.3365

ROS detoxification
1. Superoxide Dismutase, EC 1.15.1.1
   2 proton + 2 superoxide → Hydrogen peroxide + O2  (cytosol)
   Genes: Clostridiales_incertae_sedis_nov_ERR2221367.RAST.CDS.3723

Sulfur metabolism
1. Thioredoxin reductase (EC 1.8.1.9)
   proton + Nicotinamide adenine dinucleotide phosphate - reduced + Oxidized thioredoxin ⇌ Nicotinamide adenine dinucleotide phosphate + Reduced thioredoxin  (cytosol)
   Genes: Clostridiales_incertae_sedis_nov_ERR2221367.RAST.CDS.2542 or Clostridiales_incertae_sedis_nov_ERR2221367.RAST.CDS.1345

CoA catabolism
1. ATP:Pantothenate 4-Phosphotransferase, EC 2.7.1.33
   N-[(R)-pantothenoyl]-L-cysteinate + ATP ⇌ N-((R)-4-Phosphopantothenoyl)-L-cysteine + ADP + proton  (cytosol)
   Genes: Clostridiales_incertae_sedis_nov_ERR2221367.RAST.CDS.196